Solute transport > channels > CorA family > metal cation transporter (MRS/MGT)
Aegilops tauschii, MapMan bin assignment (PLAZA 5.0)

Identifier: 24.3.3.1
Parent bin: Solute transport > channels > CorA family

Genes assigned to this bin (7):
- AET1Gv20524100
- AET2Gv20803000
- AET3Gv20848600
- AET3Gv20924700
- AET4Gv20047900
- AET5Gv20891600
- AET7Gv21239100
